Zkscan8
Organism: Mus musculus (translated from human by orthology)
Identifier: D3Z716

Regulation collected from pathway and interaction resources:
Atm (Serine-protein kinase ATM) acts on Zkscan8 [SPIKE; PMID 17525332]
Ar (Androgen receptor) regulates transcription of Zkscan8 [HTRIdb; PMID 20610535]
Foxp3 (Forkhead box protein P3) regulates transcription of Zkscan8 [HTRIdb; PMID 20554955]
Binding partners, no direction known: Prnp [Lit-BM-17, SPIKE; PMID 18482256]; Zfp444 [HINT, HuRI, IntAct; PMID 33961781, 32296183]